Pathway: Phenylalanine, tyrosine and tryptophan biosynthesis - Paeniglutamicibacter sp. Y32M11
KEGG pathway paey00400
Organism: Paeniglutamicibacter sp. Y32M11 (Prokaryotes > Bacteria > Actinomycetota > Paeniglutamicibacter)
Genes are placed on KEGG's reference pathway by orthology. The organism may not use every step.
Class: Metabolism > Amino acid metabolism

Shikimate pathway, phosphoenolpyruvate + erythrose-4P => chorismate (module M00022, complete in this genome)
(1) Phosphoenolpyruvate + D-Erythrose 4-phosphate => 2-Dehydro-3-deoxy-D-arabino-heptonate 7-phosphate. Phosphoenolpyruvate + D-Erythrose 4-phosphate + H2O <=> 2-Dehydro-3-deoxy-D-arabino-heptonate 7-phosphate + Orthophosphate (R01826, EC 2.5.1.54). Catalysed by 3-deoxy-7-phosphoheptulonate synthase: KUF55_06190, KUF55_13245.
(2) 2-Dehydro-3-deoxy-D-arabino-heptonate 7-phosphate => 3-Dehydroquinate. 2-Dehydro-3-deoxy-D-arabino-heptonate 7-phosphate <=> 3-Dehydroquinate + Orthophosphate (R03083, EC 4.2.3.4). Catalysed by 3-dehydroquinate synthase: aroB (KUF55_08405).
(3) 3-Dehydroquinate <=> 3-Dehydroshikimate. 3-Dehydroquinate <=> 3-Dehydroshikimate + H2O (R03084, EC 4.2.1.10). Catalysed by 3-dehydroquinate dehydratase II: aroQ (KUF55_13385).
(4) 3-Dehydroshikimate <=> Shikimate. Shikimate + NADP+ <=> 3-Dehydroshikimate + NADPH + H+ (R02413, EC 1.1.1.25). Catalysed by shikimate dehydrogenase: KUF55_01480.
(5) Shikimate => Shikimate 3-phosphate. ATP + Shikimate <=> ADP + Shikimate 3-phosphate (R02412, EC 2.7.1.71). Catalysed by shikimate kinase: KUF55_08400.
(6) Shikimate 3-phosphate <=> 5-O-(1-Carboxyvinyl)-3-phosphoshikimate. Phosphoenolpyruvate + Shikimate 3-phosphate <=> Orthophosphate + 5-O-(1-Carboxyvinyl)-3-phosphoshikimate (R03460, EC 2.5.1.19). Catalysed by 3-phosphoshikimate 1-carboxyvinyltransferase: aroA (KUF55_11485).
(7) 5-O-(1-Carboxyvinyl)-3-phosphoshikimate => Chorismate. 5-O-(1-Carboxyvinyl)-3-phosphoshikimate <=> Chorismate + Orthophosphate (R01714, EC 4.2.3.5). Catalysed by chorismate synthase: aroC (KUF55_08395).

Tryptophan biosynthesis, chorismate => tryptophan (module M00023, partly present)
(1) Chorismate => Anthranilate. Chorismate + Ammonia <=> Anthranilate + Pyruvate + H2O (R00985, EC 4.1.3.27). Catalysed by anthranilate synthase component I: KUF55_07255. Alternatively: Chorismate + L-Glutamine <=> Anthranilate + Pyruvate + L-Glutamate (R00986, EC 4.1.3.27). Catalysed by anthranilate synthase component I: KUF55_07255.
(2) Anthranilate <=> N-(5-Phospho-D-ribosyl)anthranilate. N-(5-Phospho-D-ribosyl)anthranilate + Diphosphate <=> Anthranilate + 5-Phospho-alpha-D-ribose 1-diphosphate (R01073, EC 2.4.2.18). Catalysed by anthranilate phosphoribosyltransferase: trpD (KUF55_08730).
(3) N-(5-Phospho-D-ribosyl)anthranilate <=> 1-(2-Carboxyphenylamino)-1-deoxy-D-ribulose 5-phosphate (R03509, EC 5.3.1.24). Catalysed by phosphoribosylanthranilate isomerase: KUF55_15675; phosphoribosyl isomerase A: priA (KUF55_05675).
(4) 1-(2-Carboxyphenylamino)-1-deoxy-D-ribulose 5-phosphate <=> Indoleglycerol phosphate. 1-(2-Carboxyphenylamino)-1-deoxy-D-ribulose 5-phosphate <=> Indoleglycerol phosphate + CO2 + H2O (R03508, EC 4.1.1.48). Catalysed by indole-3-glycerol phosphate synthase: trpC (KUF55_07270).
(5) Indoleglycerol phosphate <=> L-Tryptophan. L-Serine + Indoleglycerol phosphate <=> L-Tryptophan + D-Glyceraldehyde 3-phosphate + H2O (R02722, EC 4.2.1.20). Catalysed by tryptophan synthase alpha chain: trpA (KUF55_07280); tryptophan synthase beta chain: trpB (KUF55_07275).

Phenylalanine biosynthesis, chorismate => phenylpyruvate => phenylalanine (module M00024, partly present)
(1) Chorismate <=> Prephenate (R01715, EC 5.4.99.5). Catalysed by chorismate mutase: KUF55_06450.
(2) Prephenate => Phenylpyruvate. Prephenate <=> Phenylpyruvate + H2O + CO2 (R01373, EC 4.2.1.51). Catalysed by prephenate dehydratase: pheA (KUF55_00300).
(3) Phenylpyruvate <=> L-Phenylalanine. L-Phenylalanine + 2-Oxoglutarate <=> Phenylpyruvate + L-Glutamate (R00694, EC 2.6.1.1, 2.6.1.9). Catalysed by aspartate aminotransferase: KUF55_12440; histidinol-phosphate aminotransferase: hisC (KUF55_00620), KUF55_05655, KUF55_15705.

Tyrosine biosynthesis, chorismate => HPP => tyrosine (module M00025, partly present)
(1) Chorismate <=> Prephenate. Reaction R01715 (KUF55_06450), as in step 1 of module M00024.
(2) Prephenate <=> 3-(4-Hydroxyphenyl)pyruvate. Prephenate + NAD+ <=> 3-(4-Hydroxyphenyl)pyruvate + CO2 + NADH + H+ (R01728, EC 1.3.1.12). Catalysed by prephenate dehydrogenase: KUF55_06105.
(3) 3-(4-Hydroxyphenyl)pyruvate <=> L-Tyrosine. L-Tyrosine + 2-Oxoglutarate <=> 3-(4-Hydroxyphenyl)pyruvate + L-Glutamate (R00734, EC 2.6.1.1, 2.6.1.9). Catalysed by aspartate aminotransferase: KUF55_12440; histidinol-phosphate aminotransferase: hisC, KUF55_05655, KUF55_15705.

Further reactions
  L-Arogenate => L-Phenylalanine. L-Arogenate <=> L-Phenylalanine + H2O + CO2 (R00691, EC 4.2.1.51). Catalysed by prephenate dehydratase: pheA.
  Indoleglycerol phosphate <=> Indole. Indoleglycerol phosphate <=> Indole + D-Glyceraldehyde 3-phosphate (R02340, EC 4.2.1.20). Catalysed by tryptophan synthase alpha chain: trpA; tryptophan synthase beta chain: trpB.
  Indole => L-Tryptophan. L-Serine + Indole <=> L-Tryptophan + H2O (R00674, EC 4.2.1.20). Catalysed by tryptophan synthase alpha chain: trpA; tryptophan synthase beta chain: trpB.

Modules complete in this genome
  Shikimate pathway, phosphoenolpyruvate + erythrose-4P => chorismate (M00022)
